# Photosynthesis > photophosphorylation > photosystem II > assembly > stabilizing factor (Psb33)

Organism: Chenopodium quinoa
Source: MapMan bin assignment (PLAZA 5.0)

Genes assigned to this bin (2):
- AUR62043541
- LOC110696548 (uncharacterized LOC110696548)

Identifier: 1.1.1.3.13
Parent bin: Photosynthesis > photophosphorylation > photosystem II > assembly
